A KEGG organism pathway
Organism: Lactobacillus mulieris (Prokaryotes > Bacteria > Bacilli > Lactobacillus)
The steps and any description are KEGG's general ones. This genome's genes are matched to them by orthology.
Only part of this genome's gene assignments is listed here.

Reaction sequence 1 (genes listed for only part of it)
1) D-Ribulose 5-phosphate + Formaldehyde => D-arabino-Hex-3-ulose 6-phosphate. Reaction R05338.
2) D-arabino-Hex-3-ulose 6-phosphate => D-Fructose 6-phosphate. Reaction R05339.
3) D-Fructose 6-phosphate => D-Fructose 1,6-bisphosphate. ATP + D-Fructose 6-phosphate <=> ADP + D-Fructose 1,6-bisphosphate (R00756, EC 2.7.1.11). Catalysed by 6-phosphofructokinase 1: pfkA (PUW59_03555).
4) D-Fructose 1,6-bisphosphate <=> D-Glyceraldehyde 3-phosphate. D-Fructose 1,6-bisphosphate <=> Glycerone phosphate + D-Glyceraldehyde 3-phosphate (R01068, EC 4.1.2.13). Catalysed by fructose-bisphosphate aldolase, class II: PUW59_02065.

Further reactions
  Glycine => L-Serine. 5,10-Methylenetetrahydrofolate + Glycine + H2O <=> Tetrahydrofolate + L-Serine (R00945, EC 2.1.2.1). Catalysed by glycine hydroxymethyltransferase: PUW59_07465.
  Acetyl phosphate <=> Acetyl-CoA. Acetyl-CoA + Orthophosphate <=> CoA + Acetyl phosphate (R00230, EC 2.3.1.8). Catalysed by phosphate acetyltransferase: pta (PUW59_06550).
  (2R)-3-Sulfolactate => 3-Sulfopyruvate. (2R)-3-Sulfolactate + NAD+ <=> 3-Sulfopyruvate + NADH + H+ (R07136, EC 1.1.1.337). Catalysed by L-2-hydroxycarboxylate dehydrogenase (NAD+): PUW59_04940.
  L-Serine => 5,10-Methylenetetrahydromethanopterin. L-Serine + 5,6,7,8-Tetrahydromethanopterin <=> 5,10-Methylenetetrahydromethanopterin + Glycine + H2O (R09099, EC 2.1.2.1). Catalysed by glycine hydroxymethyltransferase: PUW59_07465.
  2-Phospho-D-glycerate <=> 3-Phospho-D-glycerate (R01518, EC 5.4.2.11). Catalysed by 2,3-bisphosphoglycerate-dependent phosphoglycerate mutase: PUW59_07815, PUW59_08520.

The pathway described above: Methane metabolism - Lactobacillus mulieris
KEGG pathway lmul00680
Class: Metabolism > Energy metabolism
